Folate biosynthesis - Streptomyces pactum
KEGG pathway spac00790
Organism: Streptomyces pactum (Prokaryotes > Bacteria > Actinomycetota > Streptomyces)
The steps and any description are KEGG's general ones. This genome's genes are matched to them by orthology.
Class: Metabolism > Metabolism of cofactors and vitamins

[Tetrahydrofolate biosynthesis, GTP => THF (module M00126, partly present)]
1) GTP => Formamidopyrimidine nucleoside triphosphate. GTP + H2O <=> Formamidopyrimidine nucleoside triphosphate (R00428, EC 3.5.4.16). Catalysed by GTP cyclohydrolase IA: B1H29_16700.
2) Formamidopyrimidine nucleoside triphosphate => 2,5-Diaminopyrimidine nucleoside triphosphate. Formamidopyrimidine nucleoside triphosphate + H2O <=> 2,5-Diaminopyrimidine nucleoside triphosphate + Formate (R05046, EC 3.5.4.16). Catalysed by GTP cyclohydrolase IA: B1H29_16700.
3) 2,5-Diaminopyrimidine nucleoside triphosphate <=> 2,5-Diamino-6-(5'-triphosphoryl-3',4'-trihydroxy-2'-oxopentyl)-amino-4-oxopyrimidine (R05048, EC 3.5.4.16). Catalysed by GTP cyclohydrolase IA: B1H29_16700.
4) 2,5-Diamino-6-(5'-triphosphoryl-3',4'-trihydroxy-2'-oxopentyl)-amino-4-oxopyrimidine => 7,8-Dihydroneopterin 3'-triphosphate. 7,8-Dihydroneopterin 3'-triphosphate + H2O <=> 2,5-Diamino-6-(5'-triphosphoryl-3',4'-trihydroxy-2'-oxopentyl)-amino-4-oxopyrimidine (R04639, EC 3.5.4.16). Catalysed by GTP cyclohydrolase IA: B1H29_16700.
5) 7,8-Dihydroneopterin 3'-triphosphate => Dihydroneopterin phosphate. Reaction R04638. No gene is listed for this step.
6) Dihydroneopterin phosphate => 7,8-Dihydroneopterin. Reaction R04621. No gene is listed for this step.
  Alternative to steps 5-6: 7,8-Dihydroneopterin 3'-triphosphate => 7,8-Dihydroneopterin. 7,8-Dihydroneopterin 3'-triphosphate + 3 H2O <=> 7,8-Dihydroneopterin + 3 Orthophosphate (R04620, EC 3.1.3.1). Catalysed by alkaline phosphatase D: B1H29_03585, B1H29_06835, B1H29_26035, B1H29_27030, B1H29_31160.
7) 7,8-Dihydroneopterin => 6-(Hydroxymethyl)-7,8-dihydropterin. 7,8-Dihydroneopterin <=> Glycolaldehyde + 6-(Hydroxymethyl)-7,8-dihydropterin (R03504, EC 4.1.2.25). Catalysed by 7,8-dihydroneopterin aldolase/epimerase/oxygenase: B1H29_16685.
8) 6-(Hydroxymethyl)-7,8-dihydropterin => 6-Hydroxymethyl-7,8-dihydropterin diphosphate. ATP + 6-(Hydroxymethyl)-7,8-dihydropterin <=> AMP + 6-Hydroxymethyl-7,8-dihydropterin diphosphate (R03503, EC 2.7.6.3). Catalysed by 2-amino-4-hydroxy-6-hydroxymethyldihydropteridine diphosphokinase: B1H29_16690.
9) From the product of step 7: 6-(Hydroxymethyl)-7,8-dihydropterin => Dihydropteroate. 6-(Hydroxymethyl)-7,8-dihydropterin + 4-Aminobenzoate <=> Dihydropteroate + H2O (R03066, EC 2.5.1.15). Catalysed by dihydropteroate synthase: B1H29_16675.
10) From the product of step 8: 6-Hydroxymethyl-7,8-dihydropterin diphosphate => Dihydropteroate. 6-Hydroxymethyl-7,8-dihydropterin diphosphate + 4-Aminobenzoate <=> Diphosphate + Dihydropteroate (R03067, EC 2.5.1.15). Catalysed by dihydropteroate synthase: B1H29_16675.
11) Dihydropteroate => Dihydrofolate. ATP + Dihydropteroate + L-Glutamate <=> ADP + Orthophosphate + Dihydrofolate (R02237, EC 6.3.2.12, 6.3.2.17). Catalysed by dihydrofolate synthase / folylpolyglutamate synthase: B1H29_24420.
12) Dihydrofolate <=> Tetrahydrofolate. Reaction R00936 or R00939. No gene is listed for this step.

[Molybdenum cofactor biosynthesis, GTP => molybdenum cofactor (module M00880, partly present)]
1) GTP => (8S)-3',8-Cyclo-7,8-dihydroguanosine 5'-triphosphate. GTP + S-Adenosyl-L-methionine + Reduced acceptor <=> (8S)-3',8-Cyclo-7,8-dihydroguanosine 5'-triphosphate + 5'-Deoxyadenosine + L-Methionine + Acceptor (R09394, EC 4.1.99.22). Catalysed by GTP 3',8-cyclase: B1H29_28400.
2) (8S)-3',8-Cyclo-7,8-dihydroguanosine 5'-triphosphate => Precursor Z. (8S)-3',8-Cyclo-7,8-dihydroguanosine 5'-triphosphate + H2O <=> Precursor Z + Diphosphate (R11372, EC 4.6.1.17). Catalysed by cyclic pyranopterin monophosphate synthase: B1H29_21565.
3) Precursor Z => Molybdopterin. Precursor Z + 2 Thiocarboxy-[sulfur-carrier protein] <=> Molybdopterin + 2 Sulfur-carrier protein (R09395, EC 2.8.1.12). Catalysed by molybdopterin synthase catalytic subunit: B1H29_12560.
4) Molybdopterin => Adenylated molybdopterin. Reaction R09726. No gene is listed for this step.
5) Adenylated molybdopterin => Molybdoenzyme molybdenum cofactor. Adenylated molybdopterin + Molybdate <=> Molybdoenzyme molybdenum cofactor + AMP + H2O (R09735, EC 2.10.1.1). Catalysed by molybdopterin molybdotransferase: B1H29_18310, B1H29_21560.

[Further reactions]
  GTP => 2,5-Diamino-6-(5-phospho-D-ribosylamino)pyrimidin-4(3H)-one. GTP + 4 H2O <=> Formate + 2,5-Diamino-6-(5-phospho-D-ribosylamino)pyrimidin-4(3H)-one + 2 Orthophosphate (R00425, EC 3.5.4.25). Catalysed by GTP cyclohydrolase II: B1H29_06010; 3,4-dihydroxy 2-butanone 4-phosphate synthase / GTP cyclohydrolase II: B1H29_30385.
  7,8-Dihydroneopterin => 7,8-Dihydroxanthopterin. 7,8-Dihydroneopterin + Oxygen <=> 7,8-Dihydroxanthopterin + Formate + Glycolaldehyde (R11037, EC 1.13.11.81). Catalysed by 7,8-dihydroneopterin aldolase/epimerase/oxygenase: B1H29_16685.
  7,8-Dihydroneopterin <=> 7,8-Dihydromonapterin (R11073, EC 5.1.99.8). Catalysed by 7,8-dihydroneopterin aldolase/epimerase/oxygenase: B1H29_16685.
  Tetrahydrofolate <=> THF-L-glutamate. ATP + Tetrahydrofolate + L-Glutamate <=> ADP + Orthophosphate + THF-L-glutamate (R00942, EC 6.3.2.17). Catalysed by dihydrofolate synthase / folylpolyglutamate synthase: B1H29_24420.
  4a-Hydroxytetrahydrobiopterin => Dihydrobiopterin. 4a-Hydroxytetrahydrobiopterin <=> Dihydrobiopterin + H2O (R04734, EC 4.2.1.96). Catalysed by 4a-hydroxytetrahydrobiopterin dehydratase: B1H29_06355.
  Chorismate => 4-Amino-4-deoxychorismate. Chorismate + L-Glutamine <=> 4-Amino-4-deoxychorismate + L-Glutamate (R01716, EC 2.6.1.85). Catalysed by para-aminobenzoate synthetase component II: B1H29_18445; para-aminobenzoate synthetase component I: B1H29_29865; para-aminobenzoate synthetase: B1H29_34900.
  THF-polyglutamate <=> THF-polyglutamate. ATP + THF-polyglutamate(n) + L-Glutamate <=> ADP + Orthophosphate + THF-polyglutamate(n+1) (R04241, EC 6.3.2.17). Catalysed by dihydrofolate synthase / folylpolyglutamate synthase: B1H29_24420.
